Organism: Zoysia pacifica
Source: PlantRegMap (part 10 of 15)

Genes with the motif in their promoter, continued:
Zpz_sc01413.1.g00010.1.sm.mk, Zpz_sc01413.1.g00020.1.sm.mk, Zpz_sc01413.1.g00030.1.sm.mkhc, Zpz_sc01413.1.g00170.1.sm.mkhc, Zpz_sc01414.1.g00030.1.sm.mkhc, Zpz_sc01414.1.g00060.1.sm.mk, Zpz_sc01414.1.g00090.1.am.mk, Zpz_sc01414.1.g00120.1.sm.mkhc, Zpz_sc01415.1.g00030.1.am.mk, Zpz_sc01416.1.g00080.1.sm.mkhc, Zpz_sc01416.1.g00090.1.sm.mkhc, Zpz_sc01416.1.g00180.1.am.mk, Zpz_sc01417.1.g00020.1.sm.mkhc, Zpz_sc01417.1.g00030.1.sm.mk, Zpz_sc01417.1.g00060.1.am.mk, Zpz_sc01417.1.g00070.1.sm.mkhc, Zpz_sc01417.1.g00120.1.sm.mk, Zpz_sc01417.1.g00130.1.am.mkhc, Zpz_sc01417.1.g00140.1.sm.mkhc, Zpz_sc01417.1.g00190.1.sm.mk, Zpz_sc01417.1.g00220.1.sm.mk, Zpz_sc01417.1.g00260.1.am.mk, Zpz_sc01418.1.g00010.1.am.mk, Zpz_sc01418.1.g00050.1.sm.mkhc, Zpz_sc01418.1.g00070.1.sm.mk,
Zpz_sc01418.1.g00110.1.sm.mkhc, Zpz_sc01419.1.g00010.1.sm.mk, Zpz_sc01419.1.g00100.1.sm.mk, Zpz_sc01419.1.g00110.1.sm.mkhc, Zpz_sc01419.1.g00130.1.sm.mkhc, Zpz_sc01419.1.g00160.1.sm.mkhc, Zpz_sc01420.1.g00060.1.am.mk, Zpz_sc01420.1.g00090.1.sm.mkhc, Zpz_sc01420.1.g00100.1.sm.mk, Zpz_sc01421.1.g00020.1.am.mk, Zpz_sc01421.1.g00040.1.sm.mk, Zpz_sc01421.1.g00070.1.am.mk, Zpz_sc01421.1.g00080.1.am.mk, Zpz_sc01421.1.g00120.1.sm.mkhc, Zpz_sc01421.1.g00200.1.am.mk, Zpz_sc01422.1.g00120.1.sm.mkhc, Zpz_sc01422.1.g00140.1.sm.mkhc, Zpz_sc01422.1.g00160.1.sm.mkhc, Zpz_sc01422.1.g00180.1.sm.mk, Zpz_sc01422.1.g00190.1.sm.mkhc, Zpz_sc01423.1.g00060.1.am.mkhc, Zpz_sc01424.1.g00040.1.am.mk, Zpz_sc01425.1.g00020.1.sm.mk, Zpz_sc01425.1.g00100.1.sm.mk, Zpz_sc01425.1.g00140.1.sm.mk,
Zpz_sc01426.1.g00050.1.am.mkhc, Zpz_sc01426.1.g00070.1.sm.mkhc, Zpz_sc01427.1.g00010.1.am.mk, Zpz_sc01427.1.g00070.1.sm.mkhc, Zpz_sc01427.1.g00130.1.am.mk, Zpz_sc01427.1.g00150.1.sm.mkhc, Zpz_sc01427.1.g00190.1.am.mk, Zpz_sc01429.1.g00030.1.sm.mk, Zpz_sc01429.1.g00040.1.am.mk, Zpz_sc01429.1.g00110.1.am.mk, Zpz_sc01429.1.g00130.1.am.mk, Zpz_sc01429.1.g00160.1.sm.mk, Zpz_sc01429.1.g00180.1.am.mkhc, Zpz_sc01430.1.g00050.1.am.mk, Zpz_sc01430.1.g00120.1.am.mk, Zpz_sc01430.1.g00150.1.sm.mkhc, Zpz_sc01431.1.g00010.1.am.mk, Zpz_sc01431.1.g00020.1.am.mk, Zpz_sc01431.1.g00030.1.sm.mk, Zpz_sc01431.1.g00150.1.am.mk, Zpz_sc01431.1.g00170.1.am.mk, Zpz_sc01431.1.g00180.1.am.mk, Zpz_sc01431.1.g00200.1.sm.mkhc, Zpz_sc01431.1.g00240.1.am.mk, Zpz_sc01431.1.g00250.1.sm.mkhc,
Zpz_sc01432.1.g00140.1.sm.mkhc, Zpz_sc01433.1.g00100.1.am.mk, Zpz_sc01434.1.g00040.1.sm.mk, Zpz_sc01434.1.g00050.1.am.mk, Zpz_sc01434.1.g00100.1.sm.mkhc, Zpz_sc01435.1.g00030.1.sm.mkhc, Zpz_sc01436.1.g00020.1.sm.mkhc, Zpz_sc01436.1.g00030.1.am.mkhc, Zpz_sc01436.1.g00060.1.sm.mk, Zpz_sc01437.1.g00080.1.am.mk, Zpz_sc01437.1.g00120.1.sm.mk, Zpz_sc01437.1.g00200.1.sm.mkhc, Zpz_sc01438.1.g00020.1.am.mk, Zpz_sc01438.1.g00060.1.am.mk, Zpz_sc01438.1.g00100.1.am.mk, Zpz_sc01439.1.g00010.1.sm.mkhc, Zpz_sc01439.1.g00040.1.sm.mkhc, Zpz_sc01439.1.g00050.1.sm.mkhc, Zpz_sc01439.1.g00060.1.am.mkhc, Zpz_sc01439.1.g00150.1.am.mk, Zpz_sc01440.1.g00030.1.sm.mk, Zpz_sc01441.1.g00100.1.sm.mk, Zpz_sc01441.1.g00130.1.am.mk, Zpz_sc01442.1.g00050.1.sm.mkhc, Zpz_sc01442.1.g00060.1.am.mk,
Zpz_sc01442.1.g00070.1.sm.mkhc, Zpz_sc01443.1.g00010.1.am.mkhc, Zpz_sc01443.1.g00080.1.am.mk, Zpz_sc01443.1.g00120.1.sm.mk, Zpz_sc01443.1.g00130.1.sm.mk, Zpz_sc01443.1.g00140.1.sm.mkhc, Zpz_sc01444.1.g00030.1.sm.mkhc, Zpz_sc01444.1.g00040.1.sm.mk, Zpz_sc01445.1.g00080.1.am.mk, Zpz_sc01445.1.g00190.1.am.mk, Zpz_sc01445.1.g00200.1.sm.mkhc, Zpz_sc01445.1.g00210.1.am.mk, Zpz_sc01446.1.g00040.1.am.mk, Zpz_sc01446.1.g00050.1.am.mkhc, Zpz_sc01446.1.g00060.1.am.mk, Zpz_sc01446.1.g00100.1.sm.mkhc, Zpz_sc01447.1.g00050.1.sm.mkhc, Zpz_sc01447.1.g00100.1.sm.mkhc, Zpz_sc01448.1.g00010.1.am.mk, Zpz_sc01448.1.g00020.1.am.mk, Zpz_sc01448.1.g00060.1.am.mkhc, Zpz_sc01449.1.g00050.1.sm.mk, Zpz_sc01449.1.g00080.1.am.mk, Zpz_sc01449.1.g00100.1.am.mk, Zpz_sc01451.1.g00020.1.sm.mk,
Zpz_sc01452.1.g00040.1.am.mk, Zpz_sc01453.1.g00040.1.sm.mkhc, Zpz_sc01453.1.g00100.1.sm.mk, Zpz_sc01454.1.g00090.1.sm.mkhc, Zpz_sc01454.1.g00100.1.am.mkhc, Zpz_sc01454.1.g00120.1.sm.mkhc, Zpz_sc01454.1.g00130.1.am.mk, Zpz_sc01454.1.g00140.1.sm.mkhc, Zpz_sc01454.1.g00160.1.sm.mk, Zpz_sc01455.1.g00040.1.sm.mk, Zpz_sc01455.1.g00090.1.am.mk, Zpz_sc01455.1.g00100.1.am.mk, Zpz_sc01455.1.g00160.1.sm.mk, Zpz_sc01456.1.g00080.1.am.mk, Zpz_sc01457.1.g00040.1.sm.mkhc, Zpz_sc01457.1.g00070.1.am.mk, Zpz_sc01457.1.g00080.1.sm.mk, Zpz_sc01457.1.g00110.1.am.mk, Zpz_sc01458.1.g00060.1.am.mk, Zpz_sc01458.1.g00080.1.am.mk, Zpz_sc01458.1.g00150.1.sm.mk, Zpz_sc01458.1.g00180.1.am.mk, Zpz_sc01461.1.g00020.1.am.mk, Zpz_sc01461.1.g00030.1.am.mk, Zpz_sc01461.1.g00040.1.sm.mk,
Zpz_sc01462.1.g00010.1.am.mk, Zpz_sc01462.1.g00060.1.sm.mk, Zpz_sc01463.1.g00060.1.sm.mk, Zpz_sc01465.1.g00040.1.am.mk, Zpz_sc01465.1.g00060.1.am.mk, Zpz_sc01465.1.g00110.1.sm.mk, Zpz_sc01466.1.g00060.1.am.mk, Zpz_sc01466.1.g00090.1.am.mk, Zpz_sc01466.1.g00120.1.sm.mk, Zpz_sc01467.1.g00060.1.sm.mkhc, Zpz_sc01467.1.g00070.1.am.mk, Zpz_sc01467.1.g00100.1.sm.mk, Zpz_sc01468.1.g00100.1.am.mk, Zpz_sc01468.1.g00110.1.sm.mkhc, Zpz_sc01469.1.g00030.1.am.mk, Zpz_sc01469.1.g00050.1.sm.mkhc, Zpz_sc01470.1.g00100.1.am.mk, Zpz_sc01470.1.g00120.1.sm.mkhc, Zpz_sc01470.1.g00130.1.sm.mk, Zpz_sc01472.1.g00010.1.sm.mk, Zpz_sc01473.1.g00030.1.am.mk, Zpz_sc01476.1.g00050.1.sm.mkhc, Zpz_sc01476.1.g00060.1.sm.mk, Zpz_sc01476.1.g00070.1.sm.mkhc, Zpz_sc01476.1.g00080.1.am.mk,
Zpz_sc01476.1.g00110.1.sm.mk, Zpz_sc01476.1.g00140.1.am.mk, Zpz_sc01476.1.g00160.1.sm.mkhc, Zpz_sc01477.1.g00020.1.sm.mkhc, Zpz_sc01477.1.g00040.1.sm.mkhc, Zpz_sc01478.1.g00020.1.sm.mk, Zpz_sc01478.1.g00090.1.am.mk, Zpz_sc01478.1.g00110.1.sm.mkhc, Zpz_sc01478.1.g00140.1.sm.mkhc, Zpz_sc01478.1.g00160.1.sm.mk, Zpz_sc01478.1.g00220.1.am.mk, Zpz_sc01479.1.g00090.1.am.mk, Zpz_sc01479.1.g00100.1.am.mk, Zpz_sc01479.1.g00120.1.sm.mkhc, Zpz_sc01479.1.g00130.1.sm.mk, Zpz_sc01480.1.g00110.1.am.mk, Zpz_sc01481.1.g00050.1.sm.mkhc, Zpz_sc01482.1.g00060.1.sm.mkhc, Zpz_sc01482.1.g00080.1.sm.mkhc, Zpz_sc01482.1.g00090.1.sm.mk, Zpz_sc01482.1.g00200.1.sm.mkhc, Zpz_sc01482.1.g00210.1.sm.mk, Zpz_sc01483.1.g00020.1.am.mk, Zpz_sc01483.1.g00140.1.sm.mk, Zpz_sc01483.1.g00150.1.am.mk,
Zpz_sc01483.1.g00200.1.sm.mkhc, Zpz_sc01484.1.g00100.1.sm.mk, Zpz_sc01485.1.g00110.1.sm.mkhc, Zpz_sc01485.1.g00120.1.am.mk, Zpz_sc01485.1.g00170.1.am.mk, Zpz_sc01486.1.g00070.1.am.mk, Zpz_sc01486.1.g00090.1.sm.mkhc, Zpz_sc01488.1.g00150.1.sm.mkhc, Zpz_sc01488.1.g00190.1.am.mkhc, Zpz_sc01489.1.g00050.1.am.mk, Zpz_sc01489.1.g00060.1.am.mk, Zpz_sc01489.1.g00070.1.am.mk, Zpz_sc01489.1.g00080.1.sm.mkhc, Zpz_sc01489.1.g00120.1.sm.mkhc, Zpz_sc01491.1.g00010.1.sm.mkhc, Zpz_sc01491.1.g00040.1.am.mk, Zpz_sc01491.1.g00080.1.am.mkhc, Zpz_sc01491.1.g00090.1.am.mkhc, Zpz_sc01491.1.g00100.1.sm.mk, Zpz_sc01492.1.g00060.1.am.mk, Zpz_sc01493.1.g00030.1.sm.mk, Zpz_sc01493.1.g00040.1.am.mk, Zpz_sc01494.1.g00060.1.am.mk, Zpz_sc01494.1.g00070.1.am.mk, Zpz_sc01495.1.g00010.1.sm.mk,
Zpz_sc01495.1.g00020.1.am.mk, Zpz_sc01496.1.g00020.1.am.mk, Zpz_sc01496.1.g00030.1.am.mk, Zpz_sc01496.1.g00060.1.sm.mkhc, Zpz_sc01496.1.g00070.1.sm.mk, Zpz_sc01496.1.g00080.1.sm.mkhc, Zpz_sc01496.1.g00130.1.am.mk, Zpz_sc01496.1.g00140.1.sm.mkhc, Zpz_sc01498.1.g00070.1.am.mkhc, Zpz_sc01498.1.g00120.1.sm.mk, Zpz_sc01498.1.g00130.1.sm.mk, Zpz_sc01498.1.g00140.1.am.mk, Zpz_sc01499.1.g00040.1.am.mk, Zpz_sc01499.1.g00150.1.am.mkhc, Zpz_sc01501.1.g00010.1.am.mkhc, Zpz_sc01502.1.g00030.1.sm.mk, Zpz_sc01502.1.g00050.1.am.mkhc, Zpz_sc01502.1.g00060.1.sm.mk, Zpz_sc01502.1.g00130.1.am.mk, Zpz_sc01502.1.g00200.1.am.mk, Zpz_sc01502.1.g00210.1.am.mk, Zpz_sc01503.1.g00010.1.am.mk, Zpz_sc01503.1.g00050.1.am.mk, Zpz_sc01505.1.g00080.1.sm.mk, Zpz_sc01505.1.g00090.1.am.mk,
Zpz_sc01506.1.g00040.1.am.mkhc, Zpz_sc01506.1.g00050.1.sm.mk, Zpz_sc01506.1.g00080.1.sm.mkhc, Zpz_sc01506.1.g00110.1.sm.mkhc, Zpz_sc01506.1.g00130.1.am.mk, Zpz_sc01507.1.g00040.1.sm.mkhc, Zpz_sc01508.1.g00020.1.es.mkhc, Zpz_sc01508.1.g00050.1.am.mk, Zpz_sc01508.1.g00060.1.sm.mk, Zpz_sc01509.1.g00020.1.es.mkhc, Zpz_sc01509.1.g00060.1.sm.mk, Zpz_sc01509.1.g00070.1.sm.mkhc, Zpz_sc01509.1.g00160.1.sm.mk, Zpz_sc01510.1.g00030.1.am.mk, Zpz_sc01510.1.g00080.1.am.mk, Zpz_sc01510.1.g00100.1.sm.mkhc, Zpz_sc01511.1.g00010.1.am.mk, Zpz_sc01511.1.g00020.1.am.mk, Zpz_sc01511.1.g00030.1.am.mk, Zpz_sc01511.1.g00100.1.sm.mkhc, Zpz_sc01513.1.g00060.1.am.mk, Zpz_sc01515.1.g00010.1.sm.mkhc, Zpz_sc01515.1.g00030.1.am.mk, Zpz_sc01516.1.g00090.1.sm.mkhc, Zpz_sc01516.1.g00100.1.am.mk,
Zpz_sc01516.1.g00180.1.am.mk, Zpz_sc01516.1.g00200.1.sm.mkhc, Zpz_sc01516.1.g00220.1.am.mk, Zpz_sc01516.1.g00270.1.sm.mkhc, Zpz_sc01517.1.g00030.1.sm.mkhc, Zpz_sc01517.1.g00040.1.sm.mk, Zpz_sc01517.1.g00060.1.sm.mkhc, Zpz_sc01518.1.g00020.1.sm.mkhc, Zpz_sc01518.1.g00050.1.sm.mkhc, Zpz_sc01518.1.g00060.1.sm.mkhc, Zpz_sc01518.1.g00090.1.am.mk, Zpz_sc01518.1.g00130.1.sm.mkhc, Zpz_sc01521.1.g00040.1.sm.mk, Zpz_sc01521.1.g00070.1.sm.mkhc, Zpz_sc01522.1.g00060.1.am.mk, Zpz_sc01522.1.g00140.1.am.mk, Zpz_sc01523.1.g00030.1.am.mk, Zpz_sc01523.1.g00040.1.am.mk, Zpz_sc01523.1.g00100.1.sm.mkhc, Zpz_sc01524.1.g00050.1.am.mk, Zpz_sc01524.1.g00070.1.am.mkhc, Zpz_sc01525.1.g00010.1.am.mk, Zpz_sc01525.1.g00020.1.am.mk, Zpz_sc01525.1.g00100.1.sm.mkhc, Zpz_sc01525.1.g00160.1.sm.mk,
Zpz_sc01525.1.g00170.1.sm.mkhc, Zpz_sc01526.1.g00010.1.am.mk, Zpz_sc01526.1.g00030.1.am.mk, Zpz_sc01526.1.g00040.1.am.mk, Zpz_sc01526.1.g00060.1.am.mk, Zpz_sc01526.1.g00110.1.sm.mkhc, Zpz_sc01526.1.g00120.1.sm.mk, Zpz_sc01526.1.g00160.1.sm.mkhc, Zpz_sc01526.1.g00180.1.sm.mk, Zpz_sc01527.1.g00040.1.sm.mkhc, Zpz_sc01527.1.g00050.1.sm.mk, Zpz_sc01527.1.g00070.1.sm.mkhc, Zpz_sc01527.1.g00100.1.sm.mkhc, Zpz_sc01527.1.g00110.1.sm.mkhc, Zpz_sc01527.1.g00160.1.sm.mkhc, Zpz_sc01528.1.g00140.1.sm.mkhc, Zpz_sc01528.1.g00150.1.sm.mkhc, Zpz_sc01529.1.g00010.1.sm.mk, Zpz_sc01530.1.g00050.1.sm.mkhc, Zpz_sc01531.1.g00020.1.sm.mkhc, Zpz_sc01531.1.g00030.1.am.mk, Zpz_sc01531.1.g00040.1.am.mkhc, Zpz_sc01531.1.g00060.1.sm.mkhc, Zpz_sc01531.1.g00140.1.sm.mkhc, Zpz_sc01531.1.g00150.1.sm.mkhc,
Zpz_sc01532.1.g00020.1.sm.mk, Zpz_sc01532.1.g00080.1.am.mk, Zpz_sc01533.1.g00070.1.am.mk, Zpz_sc01533.1.g00090.1.sm.mkhc, Zpz_sc01534.1.g00080.1.sm.mkhc, Zpz_sc01535.1.g00080.1.sm.mkhc, Zpz_sc01535.1.g00090.1.am.mk, Zpz_sc01536.1.g00010.1.sm.mk, Zpz_sc01536.1.g00030.1.am.mkhc, Zpz_sc01536.1.g00040.1.am.mk, Zpz_sc01536.1.g00050.1.am.mk, Zpz_sc01536.1.g00080.1.sm.mkhc, Zpz_sc01536.1.g00090.1.sm.mk, Zpz_sc01536.1.g00120.1.sm.mkhc, Zpz_sc01536.1.g00140.1.sm.mk, Zpz_sc01536.1.g00190.1.sm.mkhc, Zpz_sc01537.1.g00030.1.sm.mkhc, Zpz_sc01538.1.g00010.1.sm.mk, Zpz_sc01538.1.g00040.1.am.mk, Zpz_sc01539.1.g00020.1.sm.mkhc, Zpz_sc01539.1.g00040.1.sm.mkhc, Zpz_sc01539.1.g00070.1.sm.mkhc, Zpz_sc01540.1.g00050.1.am.mk, Zpz_sc01540.1.g00130.1.sm.mkhc, Zpz_sc01541.1.g00080.1.sm.mkhc,
Zpz_sc01542.1.g00020.1.am.mk, Zpz_sc01543.1.g00040.1.am.mk, Zpz_sc01543.1.g00050.1.sm.mk, Zpz_sc01543.1.g00080.1.sm.mkhc, Zpz_sc01543.1.g00100.1.am.mk, Zpz_sc01543.1.g00120.1.sm.mkhc, Zpz_sc01543.1.g00130.1.am.mk, Zpz_sc01544.1.g00010.1.sm.mk, Zpz_sc01545.1.g00010.1.am.mkhc, Zpz_sc01546.1.g00040.1.am.mkhc, Zpz_sc01546.1.g00050.1.sm.mk, Zpz_sc01546.1.g00110.1.am.mkhc, Zpz_sc01547.1.g00030.1.am.mkhc, Zpz_sc01547.1.g00050.1.sm.mk, Zpz_sc01547.1.g00110.1.am.mk, Zpz_sc01547.1.g00120.1.sm.mkhc, Zpz_sc01547.1.g00140.1.sm.mk, Zpz_sc01547.1.g00150.1.am.mk, Zpz_sc01547.1.g00190.1.am.mk, Zpz_sc01548.1.g00070.1.sm.mk, Zpz_sc01548.1.g00120.1.sm.mk, Zpz_sc01548.1.g00130.1.am.mk, Zpz_sc01548.1.g00140.1.am.mk, Zpz_sc01549.1.g00010.1.sm.mk, Zpz_sc01549.1.g00060.1.am.mk,
Zpz_sc01549.1.g00080.1.sm.mkhc, Zpz_sc01550.1.g00010.1.am.mk, Zpz_sc01550.1.g00020.1.am.mk, Zpz_sc01550.1.g00050.1.sm.mk, Zpz_sc01550.1.g00090.1.sm.mk, Zpz_sc01551.1.g00060.1.sm.mk, Zpz_sc01551.1.g00100.1.am.mk, Zpz_sc01551.1.g00120.1.am.mk, Zpz_sc01551.1.g00130.1.sm.mkhc, Zpz_sc01551.1.g00160.1.am.mk, Zpz_sc01552.1.g00140.1.sm.mk, Zpz_sc01552.1.g00170.1.am.mk, Zpz_sc01552.1.g00190.1.sm.mkhc, Zpz_sc01553.1.g00050.1.sm.mkhc, Zpz_sc01553.1.g00060.1.sm.mk, Zpz_sc01554.1.g00070.1.am.mkhc, Zpz_sc01555.1.g00020.1.am.mk, Zpz_sc01555.1.g00080.1.sm.mkhc, Zpz_sc01555.1.g00090.1.am.mk, Zpz_sc01556.1.g00050.1.am.mk, Zpz_sc01556.1.g00120.1.sm.mkhc, Zpz_sc01556.1.g00160.1.sm.mkhc, Zpz_sc01556.1.g00180.1.am.mk, Zpz_sc01556.1.g00190.1.am.mk, Zpz_sc01557.1.g00040.1.sm.mkhc,
Zpz_sc01558.1.g00050.1.am.mk, Zpz_sc01559.1.g00010.1.am.mk, Zpz_sc01559.1.g00020.1.sm.mk, Zpz_sc01559.1.g00030.1.sm.mkhc, Zpz_sc01559.1.g00080.1.am.mk, Zpz_sc01559.1.g00110.1.am.mk, Zpz_sc01559.1.g00150.1.sm.mkhc, Zpz_sc01559.1.g00160.1.sm.mk, Zpz_sc01559.1.g00190.1.sm.mkhc, Zpz_sc01559.1.g00240.1.am.mk, Zpz_sc01559.1.g00250.1.am.mk, Zpz_sc01560.1.g00020.1.sm.mkhc, Zpz_sc01560.1.g00090.1.sm.mk, Zpz_sc01560.1.g00100.1.am.mk, Zpz_sc01561.1.g00050.1.sm.mk, Zpz_sc01562.1.g00120.1.sm.mkhc, Zpz_sc01563.1.g00060.1.sm.mk, Zpz_sc01563.1.g00100.1.sm.mkhc, Zpz_sc01567.1.g00060.1.sm.mk, Zpz_sc01567.1.g00070.1.am.mk, Zpz_sc01568.1.g00010.1.am.mk, Zpz_sc01568.1.g00020.1.am.mk, Zpz_sc01568.1.g00070.1.sm.mkhc, Zpz_sc01569.1.g00010.1.am.mk, Zpz_sc01569.1.g00030.1.am.mk,
Zpz_sc01572.1.g00010.1.am.mk, Zpz_sc01572.1.g00020.1.am.mk, Zpz_sc01572.1.g00030.1.am.mk, Zpz_sc01572.1.g00070.1.am.mk, Zpz_sc01572.1.g00110.1.sm.mk, Zpz_sc01572.1.g00120.1.am.mk, Zpz_sc01572.1.g00180.1.am.mk, Zpz_sc01573.1.g00070.1.sm.mkhc, Zpz_sc01574.1.g00010.1.sm.mkhc, Zpz_sc01574.1.g00090.1.am.mk, Zpz_sc01576.1.g00060.1.am.mk, Zpz_sc01576.1.g00130.1.am.mk, Zpz_sc01576.1.g00140.1.sm.mkhc, Zpz_sc01576.1.g00190.1.am.mk, Zpz_sc01577.1.g00070.1.am.mk, Zpz_sc01577.1.g00080.1.am.mk, Zpz_sc01577.1.g00090.1.am.mkhc, Zpz_sc01577.1.g00140.1.sm.mkhc, Zpz_sc01577.1.g00150.1.sm.mk, Zpz_sc01578.1.g00040.1.sm.mk, Zpz_sc01578.1.g00050.1.sm.mk, Zpz_sc01579.1.g00020.1.sm.mkhc, Zpz_sc01579.1.g00080.1.sm.mkhc, Zpz_sc01579.1.g00090.1.sm.mkhc, Zpz_sc01580.1.g00040.1.sm.mk,
Zpz_sc01581.1.g00020.1.am.mk, Zpz_sc01581.1.g00040.1.am.mkhc, Zpz_sc01581.1.g00190.1.sm.mk, Zpz_sc01581.1.g00210.1.sm.mk, Zpz_sc01582.1.g00060.1.am.mk, Zpz_sc01584.1.g00130.1.sm.mkhc, Zpz_sc01584.1.g00140.1.am.mk, Zpz_sc01586.1.g00060.1.am.mk, Zpz_sc01587.1.g00070.1.am.mk, Zpz_sc01587.1.g00130.1.am.mk, Zpz_sc01588.1.g00040.1.am.mk, Zpz_sc01591.1.g00030.1.sm.mk, Zpz_sc01591.1.g00040.1.sm.mkhc, Zpz_sc01591.1.g00090.1.sm.mkhc, Zpz_sc01591.1.g00130.1.sm.mkhc, Zpz_sc01591.1.g00140.1.sm.mk, Zpz_sc01591.1.g00150.1.sm.mkhc, Zpz_sc01591.1.g00160.1.am.mk, Zpz_sc01592.1.g00030.1.sm.mkhc, Zpz_sc01592.1.g00090.1.sm.mkhc, Zpz_sc01594.1.g00010.1.am.mk, Zpz_sc01594.1.g00080.1.am.mk, Zpz_sc01595.1.g00090.1.sm.mk, Zpz_sc01596.1.g00060.1.sm.mkhc, Zpz_sc01596.1.g00160.1.sm.mk,
Zpz_sc01598.1.g00040.1.am.mk, Zpz_sc01598.1.g00060.1.am.mkhc, Zpz_sc01598.1.g00090.1.sm.mkhc, Zpz_sc01598.1.g00100.1.sm.mk, Zpz_sc01598.1.g00160.1.am.mk, Zpz_sc01602.1.g00010.1.sm.mk, Zpz_sc01602.1.g00040.1.sm.mkhc, Zpz_sc01602.1.g00050.1.am.mkhc, Zpz_sc01602.1.g00090.1.sm.mkhc, Zpz_sc01602.1.g00150.1.es.mkhc, Zpz_sc01602.1.g00160.1.am.mk, Zpz_sc01602.1.g00170.1.sm.mk, Zpz_sc01602.1.g00220.1.am.mk, Zpz_sc01602.1.g00230.1.am.mk, Zpz_sc01603.1.g00020.1.sm.mkhc, Zpz_sc01603.1.g00060.1.sm.mkhc, Zpz_sc01603.1.g00070.1.am.mk, Zpz_sc01603.1.g00080.1.am.mk, Zpz_sc01603.1.g00100.1.am.mk, Zpz_sc01605.1.g00030.1.sm.mk, Zpz_sc01605.1.g00060.1.sm.mkhc, Zpz_sc01605.1.g00090.1.am.mkhc, Zpz_sc01605.1.g00150.1.am.mk, Zpz_sc01606.1.g00020.1.sm.mk, Zpz_sc01606.1.g00100.1.sm.mk,
Zpz_sc01607.1.g00100.1.am.mk, Zpz_sc01607.1.g00140.1.sm.mkhc, Zpz_sc01608.1.g00070.1.es.mkhc, Zpz_sc01609.1.g00030.1.sm.mk, Zpz_sc01609.1.g00060.1.am.mk, Zpz_sc01609.1.g00090.1.sm.mk, Zpz_sc01610.1.g00060.1.sm.mk, Zpz_sc01610.1.g00080.1.am.mk, Zpz_sc01610.1.g00100.1.sm.mk, Zpz_sc01610.1.g00130.1.sm.mk, Zpz_sc01610.1.g00140.1.am.mkhc, Zpz_sc01610.1.g00160.1.sm.mk, Zpz_sc01610.1.g00260.1.am.mk, Zpz_sc01611.1.g00010.1.sm.mkhc, Zpz_sc01611.1.g00040.1.sm.mkhc, Zpz_sc01611.1.g00110.1.am.mk, Zpz_sc01611.1.g00120.1.am.mk, Zpz_sc01611.1.g00130.1.sm.mk, Zpz_sc01611.1.g00150.1.am.mk, Zpz_sc01611.1.g00160.1.sm.mk, Zpz_sc01612.1.g00020.1.sm.mk, Zpz_sc01612.1.g00030.1.sm.mkhc, Zpz_sc01612.1.g00130.1.sm.mk, Zpz_sc01612.1.g00220.1.am.mk, Zpz_sc01614.1.g00070.1.am.mk,
Zpz_sc01614.1.g00080.1.am.mk, Zpz_sc01614.1.g00110.1.sm.mk, Zpz_sc01615.1.g00050.1.am.mkhc, Zpz_sc01617.1.g00090.1.sm.mk, Zpz_sc01618.1.g00120.1.am.mk, Zpz_sc01618.1.g00160.1.sm.mk, Zpz_sc01618.1.g00170.1.sm.mkhc, Zpz_sc01618.1.g00190.1.sm.mkhc, Zpz_sc01619.1.g00020.1.am.mk, Zpz_sc01619.1.g00060.1.sm.mk, Zpz_sc01619.1.g00170.1.sm.mk, Zpz_sc01620.1.g00050.1.sm.mkhc, Zpz_sc01621.1.g00030.1.sm.mk, Zpz_sc01621.1.g00080.1.sm.mkhc, Zpz_sc01621.1.g00130.1.am.mk, Zpz_sc01622.1.g00050.1.sm.mkhc, Zpz_sc01624.1.g00020.1.sm.mk, Zpz_sc01624.1.g00030.1.es.mkhc, Zpz_sc01625.1.g00030.1.am.mkhc, Zpz_sc01625.1.g00040.1.am.mk, Zpz_sc01625.1.g00090.1.sm.mkhc, Zpz_sc01625.1.g00110.1.sm.mkhc, Zpz_sc01625.1.g00140.1.am.mkhc, Zpz_sc01627.1.g00050.1.am.mk, Zpz_sc01627.1.g00060.1.sm.mkhc,
Zpz_sc01627.1.g00160.1.am.mk, Zpz_sc01627.1.g00180.1.am.mk, Zpz_sc01627.1.g00190.1.am.mk, Zpz_sc01628.1.g00030.1.am.mk, Zpz_sc01630.1.g00030.1.am.mk, Zpz_sc01630.1.g00090.1.sm.mkhc, Zpz_sc01630.1.g00140.1.sm.mk, Zpz_sc01630.1.g00160.1.sm.mkhc, Zpz_sc01631.1.g00020.1.es.mkhc, Zpz_sc01631.1.g00120.1.am.mk, Zpz_sc01634.1.g00050.1.sm.mkhc, Zpz_sc01635.1.g00090.1.am.mkhc, Zpz_sc01636.1.g00030.1.sm.mk, Zpz_sc01636.1.g00050.1.sm.mk, Zpz_sc01636.1.g00090.1.am.mkhc, Zpz_sc01638.1.g00010.1.am.mk, Zpz_sc01638.1.g00020.1.sm.mk, Zpz_sc01638.1.g00060.1.sm.mkhc, Zpz_sc01641.1.g00020.1.sm.mkhc, Zpz_sc01642.1.g00120.1.sm.mkhc, Zpz_sc01642.1.g00130.1.sm.mk, Zpz_sc01643.1.g00010.1.am.mk, Zpz_sc01643.1.g00030.1.sm.mkhc, Zpz_sc01643.1.g00050.1.sm.mkhc, Zpz_sc01647.1.g00030.1.sm.mkhc,
Zpz_sc01647.1.g00060.1.sm.mkhc, Zpz_sc01647.1.g00100.1.sm.mk, Zpz_sc01647.1.g00140.1.sm.mkhc, Zpz_sc01647.1.g00170.1.sm.mk, Zpz_sc01648.1.g00050.1.sm.mk, Zpz_sc01649.1.g00010.1.sm.mk, Zpz_sc01649.1.g00070.1.am.mk, Zpz_sc01650.1.g00010.1.sm.mk, Zpz_sc01650.1.g00060.1.am.mk, Zpz_sc01652.1.g00080.1.sm.mk, Zpz_sc01652.1.g00150.1.am.mkhc, Zpz_sc01653.1.g00020.1.am.mk, Zpz_sc01653.1.g00060.1.am.mk, Zpz_sc01653.1.g00080.1.am.mk, Zpz_sc01653.1.g00090.1.sm.mk, Zpz_sc01653.1.g00140.1.sm.mkhc, Zpz_sc01653.1.g00170.1.am.mk, Zpz_sc01653.1.g00180.1.sm.mk, Zpz_sc01653.1.g00200.1.am.mk, Zpz_sc01654.1.g00030.1.am.mk, Zpz_sc01655.1.g00010.1.sm.mk, Zpz_sc01655.1.g00070.1.sm.mkhc, Zpz_sc01655.1.g00090.1.sm.mk, Zpz_sc01656.1.g00050.1.sm.mk, Zpz_sc01657.1.g00020.1.am.mk,
Zpz_sc01657.1.g00100.1.sm.mk, Zpz_sc01657.1.g00190.1.am.mk, Zpz_sc01658.1.g00050.1.am.mk, Zpz_sc01658.1.g00190.1.sm.mkhc, Zpz_sc01659.1.g00030.1.sm.mkhc, Zpz_sc01659.1.g00060.1.am.mk, Zpz_sc01660.1.g00080.1.sm.mkhc, Zpz_sc01660.1.g00110.1.sm.mk, Zpz_sc01660.1.g00120.1.sm.mkhc, Zpz_sc01660.1.g00170.1.sm.mk, Zpz_sc01662.1.g00010.1.am.mk, Zpz_sc01662.1.g00020.1.am.mk, Zpz_sc01662.1.g00050.1.am.mk, Zpz_sc01662.1.g00060.1.sm.mk, Zpz_sc01662.1.g00100.1.sm.mk, Zpz_sc01662.1.g00120.1.sm.mkhc, Zpz_sc01662.1.g00140.1.am.mk, Zpz_sc01662.1.g00150.1.sm.mkhc, Zpz_sc01662.1.g00160.1.sm.mk, Zpz_sc01662.1.g00210.1.am.mk, Zpz_sc01662.1.g00240.1.am.mk, Zpz_sc01662.1.g00250.1.sm.mkhc, Zpz_sc01663.1.g00120.1.am.mkhc, Zpz_sc01665.1.g00050.1.sm.mk, Zpz_sc01666.1.g00010.1.sm.mkhc,
Zpz_sc01667.1.g00050.1.am.mk, Zpz_sc01667.1.g00070.1.sm.mkhc, Zpz_sc01668.1.g00010.1.am.mk, Zpz_sc01668.1.g00130.1.sm.mk, Zpz_sc01669.1.g00020.1.am.mk, Zpz_sc01669.1.g00030.1.am.mk, Zpz_sc01670.1.g00100.1.am.mk, Zpz_sc01670.1.g00110.1.am.mkhc, Zpz_sc01670.1.g00120.1.sm.mk, Zpz_sc01671.1.g00030.1.sm.mk, Zpz_sc01671.1.g00100.1.sm.mkhc, Zpz_sc01671.1.g00120.1.sm.mkhc, Zpz_sc01671.1.g00140.1.sm.mkhc, Zpz_sc01671.1.g00150.1.sm.mk, Zpz_sc01671.1.g00160.1.sm.mk, Zpz_sc01671.1.g00180.1.es.mkhc, Zpz_sc01673.1.g00040.1.am.mk, Zpz_sc01675.1.g00010.1.am.mk, Zpz_sc01675.1.g00020.1.am.mk, Zpz_sc01675.1.g00030.1.am.mk, Zpz_sc01675.1.g00070.1.am.mk, Zpz_sc01676.1.g00040.1.am.mk, Zpz_sc01676.1.g00060.1.sm.mkhc, Zpz_sc01676.1.g00080.1.am.mk, Zpz_sc01676.1.g00110.1.am.mk,
Zpz_sc01676.1.g00210.1.sm.mkhc, Zpz_sc01677.1.g00050.1.sm.mkhc, Zpz_sc01677.1.g00060.1.am.mkhc, Zpz_sc01677.1.g00140.1.sm.mk, Zpz_sc01678.1.g00060.1.am.mk, Zpz_sc01679.1.g00050.1.am.mk, Zpz_sc01679.1.g00070.1.sm.mk, Zpz_sc01679.1.g00080.1.sm.mk, Zpz_sc01680.1.g00010.1.sm.mkhc, Zpz_sc01680.1.g00060.1.am.mk, Zpz_sc01680.1.g00070.1.am.mk, Zpz_sc01680.1.g00080.1.am.mk, Zpz_sc01681.1.g00020.1.sm.mkhc, Zpz_sc01681.1.g00050.1.sm.mk, Zpz_sc01681.1.g00090.1.am.mk, Zpz_sc01681.1.g00120.1.sm.mkhc, Zpz_sc01682.1.g00050.1.am.mk, Zpz_sc01682.1.g00080.1.sm.mk, Zpz_sc01682.1.g00090.1.am.mk, Zpz_sc01683.1.g00020.1.sm.mkhc, Zpz_sc01684.1.g00060.1.am.mk, Zpz_sc01684.1.g00070.1.sm.mkhc, Zpz_sc01686.1.g00030.1.am.mkhc, Zpz_sc01686.1.g00070.1.sm.mk, Zpz_sc01686.1.g00090.1.am.mk,
Zpz_sc01687.1.g00060.1.am.mk, Zpz_sc01687.1.g00120.1.sm.mk, Zpz_sc01687.1.g00130.1.sm.mk, Zpz_sc01687.1.g00150.1.sm.mkhc, Zpz_sc01689.1.g00120.1.sm.mk, Zpz_sc01689.1.g00140.1.am.mkhc, Zpz_sc01689.1.g00150.1.sm.mkhc, Zpz_sc01689.1.g00160.1.sm.mkhc, Zpz_sc01689.1.g00190.1.am.mk, Zpz_sc01690.1.g00080.1.am.mk, Zpz_sc01691.1.g00100.1.sm.mkhc, Zpz_sc01691.1.g00120.1.sm.mk, Zpz_sc01692.1.g00040.1.am.mkhc, Zpz_sc01692.1.g00120.1.am.mk, Zpz_sc01693.1.g00010.1.am.mk, Zpz_sc01694.1.g00020.1.sm.mkhc, Zpz_sc01694.1.g00050.1.sm.mkhc, Zpz_sc01694.1.g00060.1.sm.mkhc, Zpz_sc01694.1.g00080.1.sm.mk, Zpz_sc01694.1.g00200.1.sm.mkhc, Zpz_sc01696.1.g00130.1.sm.mk, Zpz_sc01696.1.g00140.1.am.mk, Zpz_sc01696.1.g00150.1.sm.mk, Zpz_sc01697.1.g00030.1.sm.mk, Zpz_sc01697.1.g00070.1.am.mkhc,
Zpz_sc01697.1.g00090.1.am.mk, Zpz_sc01697.1.g00200.1.am.mk, Zpz_sc01698.1.g00020.1.sm.mk, Zpz_sc01698.1.g00090.1.sm.mk, Zpz_sc01699.1.g00050.1.am.mk, Zpz_sc01699.1.g00060.1.sm.mk, Zpz_sc01699.1.g00180.1.am.mk, Zpz_sc01699.1.g00190.1.am.mk, Zpz_sc01700.1.g00020.1.sm.mk, Zpz_sc01700.1.g00040.1.am.mk, Zpz_sc01700.1.g00050.1.am.mk, Zpz_sc01700.1.g00060.1.sm.mk, Zpz_sc01700.1.g00070.1.sm.mk, Zpz_sc01700.1.g00080.1.am.mk, Zpz_sc01700.1.g00090.1.am.mk, Zpz_sc01700.1.g00100.1.am.mk, Zpz_sc01700.1.g00110.1.sm.mk, Zpz_sc01701.1.g00020.1.am.mk, Zpz_sc01701.1.g00070.1.am.mkhc, Zpz_sc01701.1.g00160.1.sm.mkhc, Zpz_sc01703.1.g00060.1.sm.mk, Zpz_sc01703.1.g00070.1.sm.mkhc, Zpz_sc01703.1.g00110.1.am.mk, Zpz_sc01703.1.g00120.1.sm.mk, Zpz_sc01703.1.g00130.1.sm.mk,
Zpz_sc01704.1.g00020.1.am.mk, Zpz_sc01704.1.g00050.1.am.mk, Zpz_sc01705.1.g00010.1.am.mk, Zpz_sc01705.1.g00020.1.am.mk, Zpz_sc01705.1.g00030.1.sm.mk, Zpz_sc01705.1.g00050.1.sm.mk, Zpz_sc01706.1.g00040.1.am.mk, Zpz_sc01706.1.g00120.1.sm.mkhc, Zpz_sc01706.1.g00130.1.sm.mk, Zpz_sc01706.1.g00150.1.sm.mk, Zpz_sc01707.1.g00060.1.am.mkhc, Zpz_sc01707.1.g00080.1.am.mk, Zpz_sc01707.1.g00150.1.am.mkhc, Zpz_sc01707.1.g00170.1.am.mk, Zpz_sc01708.1.g00020.1.sm.mkhc, Zpz_sc01708.1.g00030.1.am.mk, Zpz_sc01708.1.g00040.1.am.mk, Zpz_sc01708.1.g00070.1.sm.mkhc, Zpz_sc01709.1.g00010.1.sm.mkhc, Zpz_sc01709.1.g00030.1.am.mk, Zpz_sc01709.1.g00100.1.am.mk, Zpz_sc01710.1.g00080.1.am.mk, Zpz_sc01710.1.g00090.1.sm.mk, Zpz_sc01710.1.g00100.1.am.mk, Zpz_sc01710.1.g00110.1.sm.mkhc,
Zpz_sc01711.1.g00040.1.am.mk, Zpz_sc01711.1.g00050.1.sm.mk, Zpz_sc01711.1.g00090.1.am.mk, Zpz_sc01712.1.g00080.1.sm.mkhc, Zpz_sc01713.1.g00070.1.sm.mk, Zpz_sc01713.1.g00080.1.am.mk, Zpz_sc01713.1.g00090.1.am.mk, Zpz_sc01713.1.g00100.1.am.mk, Zpz_sc01713.1.g00110.1.am.mk, Zpz_sc01713.1.g00140.1.am.mk, Zpz_sc01714.1.g00030.1.sm.mk, Zpz_sc01714.1.g00090.1.sm.mk, Zpz_sc01714.1.g00100.1.sm.mk, Zpz_sc01714.1.g00120.1.am.mk, Zpz_sc01715.1.g00030.1.sm.mkhc, Zpz_sc01716.1.g00120.1.sm.mkhc, Zpz_sc01716.1.g00150.1.sm.mk, Zpz_sc01716.1.g00210.1.am.mk, Zpz_sc01717.1.g00010.1.sm.mk, Zpz_sc01717.1.g00110.1.am.mk, Zpz_sc01717.1.g00140.1.sm.mk, Zpz_sc01718.1.g00040.1.sm.mkhc, Zpz_sc01718.1.g00050.1.sm.mk, Zpz_sc01719.1.g00080.1.sm.mkhc, Zpz_sc01719.1.g00120.1.sm.mk,
Zpz_sc01719.1.g00150.1.sm.mk, Zpz_sc01719.1.g00180.1.sm.mk, Zpz_sc01720.1.g00010.1.sm.mkhc, Zpz_sc01720.1.g00020.1.am.mkhc, Zpz_sc01720.1.g00030.1.sm.mkhc, Zpz_sc01720.1.g00040.1.sm.mk, Zpz_sc01720.1.g00050.1.sm.mk, Zpz_sc01720.1.g00070.1.sm.mkhc, Zpz_sc01720.1.g00080.1.sm.mk, Zpz_sc01720.1.g00100.1.sm.mk, Zpz_sc01720.1.g00130.1.sm.mkhc, Zpz_sc01720.1.g00140.1.sm.mkhc, Zpz_sc01721.1.g00010.1.sm.mk, Zpz_sc01721.1.g00050.1.am.mk, Zpz_sc01721.1.g00060.1.sm.mkhc, Zpz_sc01721.1.g00080.1.am.mk, Zpz_sc01722.1.g00010.1.am.mkhc, Zpz_sc01722.1.g00040.1.sm.mkhc, Zpz_sc01722.1.g00050.1.am.mkhc, Zpz_sc01723.1.g00020.1.am.mk, Zpz_sc01723.1.g00100.1.sm.mk, Zpz_sc01723.1.g00110.1.am.mkhc, Zpz_sc01723.1.g00120.1.sm.mk, Zpz_sc01723.1.g00140.1.sm.mk, Zpz_sc01723.1.g00150.1.sm.mkhc,
Zpz_sc01724.1.g00010.1.sm.mkhc, Zpz_sc01724.1.g00030.1.sm.mkhc, Zpz_sc01724.1.g00040.1.sm.mk, Zpz_sc01724.1.g00050.1.am.mkhc, Zpz_sc01724.1.g00080.1.sm.mkhc, Zpz_sc01725.1.g00010.1.am.mk, Zpz_sc01725.1.g00030.1.am.mk, Zpz_sc01725.1.g00100.1.am.mk, Zpz_sc01727.1.g00090.1.am.mk, Zpz_sc01727.1.g00180.1.sm.mk, Zpz_sc01728.1.g00040.1.am.mk, Zpz_sc01728.1.g00060.1.am.mk, Zpz_sc01729.1.g00040.1.sm.mkhc, Zpz_sc01729.1.g00060.1.sm.mk, Zpz_sc01729.1.g00120.1.sm.mk, Zpz_sc01729.1.g00130.1.am.mk, Zpz_sc01730.1.g00030.1.am.mk, Zpz_sc01730.1.g00100.1.sm.mk, Zpz_sc01731.1.g00030.1.am.mk, Zpz_sc01732.1.g00070.1.am.mk, Zpz_sc01732.1.g00080.1.am.mk, Zpz_sc01732.1.g00110.1.sm.mkhc, Zpz_sc01733.1.g00040.1.sm.mk, Zpz_sc01733.1.g00110.1.sm.mk, Zpz_sc01733.1.g00120.1.sm.mkhc,
Zpz_sc01733.1.g00190.1.sm.mkhc, Zpz_sc01734.1.g00050.1.sm.mkhc, Zpz_sc01734.1.g00060.1.am.mkhc, Zpz_sc01734.1.g00070.1.sm.mkhc, Zpz_sc01736.1.g00020.1.am.mkhc, Zpz_sc01736.1.g00040.1.sm.mkhc, Zpz_sc01736.1.g00050.1.am.mk, Zpz_sc01736.1.g00080.1.am.mkhc, Zpz_sc01736.1.g00100.1.am.mk, Zpz_sc01736.1.g00110.1.sm.mk, Zpz_sc01736.1.g00150.1.sm.mkhc, Zpz_sc01737.1.g00030.1.am.mk, Zpz_sc01738.1.g00040.1.sm.mkhc, Zpz_sc01740.1.g00020.1.sm.mk, Zpz_sc01740.1.g00040.1.sm.mk, Zpz_sc01740.1.g00110.1.sm.mk, Zpz_sc01741.1.g00050.1.am.mk, Zpz_sc01742.1.g00040.1.sm.mkhc, Zpz_sc01742.1.g00050.1.sm.mk, Zpz_sc01742.1.g00140.1.sm.mk, Zpz_sc01744.1.g00090.1.sm.mk, Zpz_sc01745.1.g00030.1.sm.mk, Zpz_sc01745.1.g00060.1.am.mk, Zpz_sc01745.1.g00090.1.am.mk, Zpz_sc01745.1.g00110.1.am.mk

Regulon: Zpz_sc01002.1.g00140.1.am.mk targets
